Polypeptide chain elongation in Amycolatopsis vancoresmycina DSM 44592

Class: Protein biosynthesis. Proteins placed by automatic annotation (unreviewed entries).

Other members. Genes: efp (H480_24577, R1G2X8)
